Selenocysteinyl-tRNA(Sec) biosynthesis in Vibrio astriarenae

Class: Aminoacyl-tRNA biosynthesis. Proteins placed by automatic annotation (unreviewed entries).

Sub-pathway: L-seryl-tRNA(Sec) from L-serine and tRNA(Sec)
Step 1 of 1: serine--tRNA ligase (EC 6.1.1.11). Genes: serS (GT360_19715, A0A7Z2YG17)
  tRNA(Ser) + L-serine + ATP = L-seryl-tRNA(Ser) + AMP + diphosphate + H(+) [RHEA:12292]
  tRNA(Sec) + L-serine + ATP = L-seryl-tRNA(Sec) + AMP + diphosphate + H(+) [RHEA:42580]
